Prephenate biosynthesis in Pararobbsia alpina

Class: Metabolic intermediate biosynthesis. Proteins placed by automatic annotation (unreviewed entries).

Sub-pathway: prephenate from chorismate
Step 1 of 1: chorismate mutase (EC 5.4.99.5). Genes: LMG28138_00006 (A0A6S7CAM2)
  chorismate = prephenate [RHEA:13897]
Step 1 of 1: chorismate mutase (EC 5.4.99.5); prephenate dehydratase (EC 4.2.1.51). Genes: pheA (LMG28138_01230, A0A6S7B9C1)
  chorismate = prephenate [RHEA:13897]
  prephenate + H(+) = 3-phenylpyruvate + CO2 + H2O [RHEA:21648]
